Organism: Vaccinium macrocarpon
Source: MapMan bin assignment (PLAZA 5.0)

ATPase component SYD/BRM/MINU (3):
vmacro15323, vmacro20931, vmacro13264

Component SWI3 (6):
vmacro02117, vmacro12617, vmacro12615, vmacro19137, vmacro19136, vmacro21766

Component SWP73 (1):
vmacro05952

Component ARP7 (1):
vmacro01807

Component BSH (1):
vmacro04190

MapMan bin: Chromatin organisation > nucleosome remodeling > SWI/SNF chromatin remodeling complexes > core modules
Identifier: 12.4.1.1
Parent bin: Chromatin organisation > nucleosome remodeling > SWI/SNF chromatin remodeling complexes
Child terms with annotated genes: Chromatin organisation > nucleosome remodeling > SWI/SNF chromatin remodeling complexes > core modules > ATPase component SYD/BRM/MINU (3); Chromatin organisation > nucleosome remodeling > SWI/SNF chromatin remodeling complexes > core modules > component SWI3 (6); Chromatin organisation > nucleosome remodeling > SWI/SNF chromatin remodeling complexes > core modules > component SWP73 (1); Chromatin organisation > nucleosome remodeling > SWI/SNF chromatin remodeling complexes > core modules > component ARP7 (1); Chromatin organisation > nucleosome remodeling > SWI/SNF chromatin remodeling complexes > core modules > component BSH (1)
